Glyoxylate cycle in Actinopolyspora mortivallis

Class: Carbohydrate metabolism. Proteins placed by automatic annotation (unreviewed entries).

Sub-pathway: (S)-malate from isocitrate
Step 2 of 2: malate synthase (EC 2.3.3.9). Genes: CEP50_04720 (A0A2T0H047)
  glyoxylate + acetyl-CoA + H2O = (S)-malate + CoA + H(+) [RHEA:18181]
